Organism: Rattus norvegicus (translated from human by orthology)

Regulation collected from pathway and interaction resources:
- E2f4 regulates transcription of [this gene product] [HTRIdb; PMID 17531812]

Target: Ift56
Identifier: Q5U2N8
Protein name: Intraflagellar transport protein 56